Clusters of the STRING functional association network
Organism: Cajanus cajan
Each line gives the genes, then the name.

KK1_048364, KK1_044958, KK1_044897, KK1_040912, KK1_026514, KK1_024928, KK1_013877, KK1_017357, KK1_022475, KK1_009616, KK1_005749 -> Mixed, incl. Heavy metal-associated isoprenylated plant protein 47, and Developmental regulator, ULTRAPETALA
KK1_048364, KK1_040912, KK1_026514, KK1_022475, KK1_005749 -> Mixed, incl. Developmental regulator, ULTRAPETALA, and Heavy metal-associated isoprenylated plant protein 47
KK1_044284, KK1_041581, KK1_038848, KK1_035509, KK1_022583, KK1_005747 -> Mixed, incl. Developmental regulator, ULTRAPETALA, and Heavy metal-associated isoprenylated plant protein 47
KK1_047057, KK1_041586, KK1_038847, KK1_013878, KK1_015938, KK1_018965, KK1_009601 -> Mixed, incl. Uncharacterised conserved protein UCP031279, and Uncharacterized protein At3g17950-like
KK1_047305, KK1_029342, KK1_027902, KK1_003351, KK1_017249 -> Mixed, incl. Uncharacterised conserved protein UCP031279, and RPM1-interacting protein 4/NOI4
KK1_044132, KK1_038956, KK1_004375, KK1_017712, KK1_020729 -> Brix domain, and 60S ribosomal protein L10P, insertion domain
KK1_041097, KK1_033069, KK1_017468, KK1_008091, KK1_019774 -> Mixed, incl. E3 ubiquitin-protein ligase RNF126-like, zinc-ribbon, and Transport of nucleotide sugars
KK1_047056, KK1_047040, KK1_004089, KK1_013880, KK1_019529, KK1_019605, KK1_005537 -> Mixed, incl. Dehydrin, and Regulation of shoot apical meristem development
KK1_039387, KK1_038723, KK1_011810, KK1_012770, KK1_022595 -> Porin domain superfamily, and Protein ENHANCED DISEASE RESISTANCE 2-like
KK1_038444, KK1_037010, KK1_033961, KK1_033126, KK1_033118, KK1_031539, KK1_027897, KK1_027243, KK1_024512, KK1_000590, KK1_001390, KK1_014046, KK1_016143, KK1_018921, KK1_019581, KK1_013254, KK1_007580 -> Mostly uncharacterized, incl. SPEAR family, and Cold-regulated protein 27/28
KK1_033961, KK1_033118, KK1_031539, KK1_027243, KK1_024512, KK1_000590, KK1_014046, KK1_016143, KK1_018921, KK1_013254, KK1_007580 -> Mixed, incl. SPEAR family, and Cold-regulated protein 27/28
KK1_033961, KK1_033118, KK1_014046, KK1_016143, KK1_007580 -> Mixed, incl. SPEAR family, and Multicellular organism growth
KK1_037010, KK1_033126, KK1_027897, KK1_001390, KK1_019581 -> Mixed, incl. B-Box-type zinc finger, and Response to oomycetes
MLO-8, KK1_031371, KK1_027283, KK1_025271, KK1_016012 -> Respiratory chain complex II, and Calmodulin-binding
KK1_044221, KK1_044030, KK1_044029, KK1_043375, KK1_042196, KK1_040792, KK1_040588, KK1_039923, KK1_038812, KK1_037496, KK1_037597, KK1_035711, KK1_034824, KK1_029649, KK1_029175, KK1_026703, KK1_000242, KK1_001424, KK1_002291, KK1_003534, KK1_004083, KK1_014073, KK1_023722, KK1_016738, KK1_017072, KK1_013195, KK1_023949, MLO-18, KK1_008345, KK1_009630, KK1_009594, KK1_007528, KK1_021478 -> Mostly uncharacterized, incl. E3 ubiquitin-protein ligase BOI-like, and Kelch-type beta propeller
KK1_044030, KK1_044029, KK1_043375, KK1_037496, KK1_037597, KK1_034824, KK1_029649, KK1_029175, KK1_000242, KK1_003534, KK1_004083, KK1_014073, KK1_016738, KK1_017072, KK1_013195, KK1_023949, KK1_009630, KK1_007528, KK1_021478 -> Mostly uncharacterized, incl. E3 ubiquitin-protein ligase BOI-like, and Positive regulation of cell wall organization or biogenesis
KK1_044029, KK1_043375, KK1_034824, KK1_029175, KK1_000242, KK1_004083, KK1_014073, KK1_013195, KK1_023949, KK1_021478 -> Mixed, incl. Positive regulation of cell wall organization or biogenesis, and Zinc finger, C3HC4 type (RING finger)
KK1_044029, KK1_000242, KK1_004083, KK1_013195, KK1_021478 -> Mixed, incl. Positive regulation of cell wall organization or biogenesis, and Protein of unknown function (DUF677)
KK1_035343, KK1_028290, KK1_017772, KK1_018900, KK1_008802 -> PeBoW complex, and NLE (NUC135) domain
KK1_037496, KK1_029649, KK1_017072, KK1_009630, KK1_007528 -> Kelch-type beta propeller, and A Receptor for Ubiquitination Targets
KK1_042196, KK1_040792, KK1_040588, KK1_038812, KK1_035711, KK1_026703, KK1_001424, KK1_002291, KK1_023722, MLO-18, KK1_008345, KK1_009594 -> Mostly uncharacterized, incl. Plant pleckstrin homology-like region, and Tify domain
KK1_042196, KK1_040792, KK1_026703, KK1_001424, KK1_023722 -> Mixed, incl. Plant pleckstrin homology-like region, and Tify domain
KK1_040588, KK1_038812, KK1_002291, MLO-18, KK1_008345, KK1_009594 -> Mixed, incl. Regulation of asymmetric cell division, and Growth-regulating factor
KK1_042382, KK1_041650, KK1_027617, KK1_025943, KK1_015361, KK1_020840 -> Mixed, incl. Bromodomain, conserved site, and ANTH domain
KK1_037548, KK1_031482, KK1_025483, KK1_017692, KK1_006006, KK1_020049 -> Mixed, incl. FCS-Like Zinc finger 8/MARD1, and SRC2/BAP, C2 domain
KK1_047745, KK1_046771, KK1_040514, KK1_039824, KK1_038682, KK1_037602, KK1_037359, KK1_036205, KK1_036207, KK1_034875, KK1_034687, KK1_033896, KK1_033294, KK1_033196, KK1_032830, KK1_031694, KK1_030777, KK1_030425, KK1_029857, KK1_029606, KK1_027458, KK1_025499, KK1_000427, KK1_003955, KK1_004327, KK1_014175, KK1_023568, KK1_023672, KK1_015870, KK1_016140, KK1_016814, KK1_017387, KK1_017899, KK1_018966, KK1_011943, KK1_012187, KK1_012733, KK1_013154, KK1_013267, KK1_013281, KK1_023831, KK1_008507, KK1_009686, KK1_010500, KK1_010983, KK1_005382, KK1_005998, KK1_007321, KK1_007474, KK1_008037, KK1_020003 -> Mostly uncharacterized, incl. Transcription factor bHLH95-like, basic helix-loop-helix domain, and Domain of unknown function DUF4005
KK1_047745, KK1_039824, KK1_037602, KK1_037359, KK1_036205, KK1_036207, KK1_034875, KK1_033896, KK1_033294, KK1_032830, KK1_031694, KK1_027458, KK1_025499, KK1_000427, KK1_023568, KK1_023672, KK1_015870, KK1_016140, KK1_016814, KK1_018966, KK1_011943, KK1_012187, KK1_012733, KK1_013154, KK1_013267, KK1_013281, KK1_023831, KK1_008507, KK1_010500, KK1_010983, KK1_005998, KK1_008037, KK1_020003 -> Mostly uncharacterized, incl. Transcription factor bHLH95-like, basic helix-loop-helix domain, and RNA demethylase ALKBH9B/ALKBH10B-like
KK1_047745, KK1_037602, KK1_034875, KK1_033896, KK1_031694, KK1_027458, KK1_000427, KK1_023672, KK1_015870, KK1_016140, KK1_016814, KK1_018966, KK1_011943, KK1_012733, KK1_013267, KK1_023831, KK1_008507, KK1_010983, KK1_008037, KK1_020003 -> Mixed, incl. RNA demethylase ALKBH9B/ALKBH10B-like, and Transcription factor bHLH95-like, basic helix-loop-helix domain
KK1_047745, KK1_034875, KK1_027458, KK1_000427, KK1_015870, KK1_016140, KK1_018966, KK1_011943, KK1_013267, KK1_023831, KK1_008507, KK1_010983, KK1_008037, KK1_020003 -> Mixed, incl. Transcription factor bHLH95-like, basic helix-loop-helix domain, and Transmembrane protein At5g59350-like
KK1_027458, KK1_000427, KK1_015870, KK1_013267, KK1_008507, KK1_010983, KK1_008037, KK1_020003 -> Mixed, incl. Transmembrane protein At5g59350-like, and Transcription factor LHW-like
KK1_037602, KK1_033896, KK1_031694, KK1_023672, KK1_016814, KK1_012733 -> Mixed, incl. RNA demethylase ALKBH9B/ALKBH10B-like, and Protein of unknown function DUF789
KK1_039824, KK1_037359, KK1_036205, KK1_036207, KK1_033294, KK1_032830, KK1_025499, KK1_023568, KK1_012187, KK1_013154, KK1_013281, KK1_010500, KK1_005998 -> Mostly uncharacterized, incl. Mediator of RNA polymerase II transcription subunit 33A/B, and Molecular chaperone regulator BAG
KK1_039824, KK1_037359, KK1_012187, KK1_013154, KK1_013281, KK1_005998 -> Mixed, incl. Thiol oxidase activity, and Ovate protein family
KK1_046771, KK1_040514, KK1_038682, KK1_034687, KK1_033196, KK1_030777, KK1_029857, KK1_029606, KK1_003955, KK1_004327, KK1_017387, KK1_017899, KK1_009686, KK1_005382, KK1_007321, KK1_007474 -> Mostly uncharacterized, incl. Uncharacterized protein At3g49055-like, and Domain of unknown function (DUF4793)
KK1_040514, KK1_038682, KK1_034687, KK1_033196, KK1_030777, KK1_029857, KK1_029606, KK1_003955, KK1_004327, KK1_017899, KK1_007321 -> Mostly uncharacterized, incl. MCAfunc domain, and Protein of unknown function (DUF677)
KK1_040514, KK1_038682, KK1_033196, KK1_029606, KK1_003955, KK1_017899 -> Mixed, incl. MCAfunc domain, and Calcium:cation antiporter activity
KK1_041910, KK1_034414, KK1_027029, KK1_022279, KK1_045158 -> Mixed, incl. Metallochaperone-like domain, and Ribosomal protein L1-like
KK1_049284, KK1_047084, KK1_043285, KK1_041174, KK1_036295, KK1_036169, KK1_033507, KK1_032889, KK1_032888, KK1_031083, KK1_030416, KK1_030225, KK1_030165, KK1_028555, KK1_026037, KK1_025739, KK1_000800, KK1_023594, KK1_023593, KK1_016204, KK1_017045, KK1_017367, KK1_018742, KK1_019522, KK1_019606, KK1_012861, KK1_022640, KK1_005417, KK1_005830, KK1_006539, KK1_007236, KK1_007867, KK1_007864, KK1_008089, KK1_049444, KK1_050521, KK1_050087, KK1_049257, KK1_050640, KK1_050140, KK1_049298, KK1_049999, KK1_049297 -> Mostly uncharacterized, incl. Transcription factor BHLH95-like, and NPH3 domain
KK1_049284, KK1_047084, KK1_041174, KK1_036169, KK1_033507, KK1_032889, KK1_032888, KK1_030416, KK1_030225, KK1_030165, KK1_028555, KK1_026037, KK1_025739, KK1_000800, KK1_023594, KK1_023593, KK1_017045, KK1_017367, KK1_018742, KK1_019606, KK1_012861, KK1_022640, KK1_005417, KK1_005830, KK1_007236, KK1_007867, KK1_008089, KK1_049444, KK1_050521, KK1_050087, KK1_049257, KK1_050640, KK1_050140, KK1_049298, KK1_049999, KK1_049297 -> Mostly uncharacterized, incl. Transcription factor BHLH95-like, and NPH3 domain
KK1_049284, KK1_041174, KK1_036169, KK1_033507, KK1_032889, KK1_032888, KK1_030416, KK1_030225, KK1_030165, KK1_028555, KK1_025739, KK1_000800, KK1_023594, KK1_023593, KK1_018742, KK1_019606, KK1_022640, KK1_005417, KK1_005830, KK1_007236, KK1_007867, KK1_008089, KK1_049444, KK1_050087, KK1_049257, KK1_050640, KK1_050140, KK1_049298, KK1_049999, KK1_049297 -> Mostly uncharacterized, incl. Transcription factor BHLH95-like, and Glycosyltransferase 61
